MapMan bin: Chromatin organisation > chromatin structure > DNA bridging
Species: Aegilops tauschii
Database: MapMan bin assignment (PLAZA 5.0)
Identifier: 12.1.2
Parent bin: Chromatin organisation > chromatin structure
Child terms with annotated genes: Chromatin organisation > chromatin structure > DNA bridging > linker histone (H1) (5)

Chromatin organisation > chromatin structure > DNA bridging > linker histone (H1) (5):
AET2Gv20886200, AET5Gv21027300, AET5Gv21027500, AET5Gv21029100, AET7Gv20160600
